Aromatic Compound degradation in Vibrio nigripulchritudo SFn1
Subsystem of EMBL GEMs Vibrio nigripulchritudo SFn1, a genome-scale metabolic model of Vibrio nigripulchritudo SFn1. It holds 5 reactions and 1 gene.
The model file names no subsystems; reactions are grouped by the subsystem or pathway that their identifiers have in BiGG, VMH, KEGG or MetaCyc, so a group may be only a fragment of its pathway.

1. Benzylsuccinyl-CoA dehydrogenase
   FADH2 + E-Phenylitaconyl-CoA -> FAD + Benzylsuccinyl-CoA  (cytosol)

2. Benzylsuccinate CoA-transferase, EC 2.8.3.15
   Succinyl-CoA + Benzylsuccinate <-> Succinate + Benzylsuccinyl-CoA  (cytosol)

3. Benzylsuccinate synthase, EC 4.1.99.11
   Fumarate + Toluene <-> Benzylsuccinate  (cytosol)

4. Phenylitaconyl-CoA hydratase, EC 4.2.1.-
   H2O + E-Phenylitaconyl-CoA <-> (Hydroxymethylphenyl)succinyl-CoA  (cytosol)
   Genes: QMG91_RS08345 [WP_022550750_1]

5. 2-[hydroxy(phenyl)methyl]-succinyl-CoA dehydrogenase
   NAD+ + (Hydroxymethylphenyl)succinyl-CoA <-> H+ + NADH + O-Succinylbenzoyl-CoA  (cytosol)